IMP biosynthesis via de novo pathway in Enterococcus aquimarinus

Class: Purine metabolism. Proteins placed by automatic annotation (unreviewed entries).

Sub-pathway: IMP from 5-formamido-1-(5-phospho-D-ribosyl)imidazole-4-carboxamide
Step 1 of 1: IMP cyclohydrolase (EC 3.5.4.10); phosphoribosylaminoimidazolecarboxamide formyltransferase (EC 2.1.2.3). Genes: purH (RU93_GL000465, A0A1L8QR63)
  IMP + H2O = 5-formamido-1-(5-phospho-D-ribosyl)imidazole-4-carboxamide [RHEA:18445]
  (6R)-10-formyltetrahydrofolate + 5-amino-1-(5-phospho-beta-D-ribosyl)imidazole-4-carboxamide = 5-formamido-1-(5-phospho-D-ribosyl)imidazole-4-carboxamide + (6S)-5,6,7,8-tetrahydrofolate [RHEA:22192]

Sub-pathway: N(1)-(5-phospho-D-ribosyl)glycinamide from 5-phospho-alpha-D-ribose 1-diphosphate
Step 1 of 2: amidophosphoribosyltransferase (EC 2.4.2.14). Genes: purF (RU93_GL000462, A0A1L8QR64)
  5-phospho-beta-D-ribosylamine + L-glutamate + diphosphate = 5-phospho-alpha-D-ribose 1-diphosphate + L-glutamine + H2O [RHEA:14905]
Step 2 of 2: phosphoribosylamine--glycine ligase (EC 6.3.4.13). Genes: purD (RU93_GL000466, A0A1L8QRE4)
  5-phospho-beta-D-ribosylamine + glycine + ATP = N(1)-(5-phospho-beta-D-ribosyl)glycinamide + ADP + phosphate + H(+) [RHEA:17453]

Sub-pathway: N(2)-formyl-N(1)-(5-phospho-D-ribosyl)glycinamide from N(1)-(5-phospho-D-ribosyl)glycinamide (10-formyl THF route)
Step 1 of 1: phosphoribosylglycinamide formyltransferase 1 (EC 2.1.2.2). Genes: purN (RU93_GL000464, A0A1L8QRD4)
  N(1)-(5-phospho-beta-D-ribosyl)glycinamide + (6R)-10-formyltetrahydrofolate = N(2)-formyl-N(1)-(5-phospho-beta-D-ribosyl)glycinamide + (6S)-5,6,7,8-tetrahydrofolate + H(+) [RHEA:15053]

Sub-pathway: 5-amino-1-(5-phospho-D-ribosyl)imidazole from N(2)-formyl-N(1)-(5-phospho-D-ribosyl)glycinamide
Step 1 of 2: phosphoribosylformylglycinamidine synthase (EC 6.3.5.3). Genes: purL (RU93_GL000461, A0A1L8QR66), purS (RU93_GL000459, A0A1L8QRB1)
  N(2)-formyl-N(1)-(5-phospho-beta-D-ribosyl)glycinamide + L-glutamine + ATP + H2O = 2-formamido-N(1)-(5-O-phospho-beta-D-ribosyl)acetamidine + L-glutamate + ADP + phosphate + H(+) [RHEA:17129]
Step 1 of 2: phosphoribosylformylglycinamidine synthase (EC 6.3.5.3); glutaminase (EC 3.5.1.2). Genes: purQ (RU93_GL000460, A0A1L8QR84)
  N(2)-formyl-N(1)-(5-phospho-beta-D-ribosyl)glycinamide + L-glutamine + ATP + H2O = 2-formamido-N(1)-(5-O-phospho-beta-D-ribosyl)acetamidine + L-glutamate + ADP + phosphate + H(+) [RHEA:17129]
  L-glutamine + H2O = L-glutamate + NH4(+) [RHEA:15889]
Step 2 of 2: phosphoribosylformylglycinamidine cyclo-ligase (EC 6.3.3.1). Genes: purM (RU93_GL000463, A0A1L8QR67)
  2-formamido-N(1)-(5-O-phospho-beta-D-ribosyl)acetamidine + ATP = 5-amino-1-(5-phospho-beta-D-ribosyl)imidazole + ADP + phosphate + H(+) [RHEA:23032]

Sub-pathway: 5-amino-1-(5-phospho-D-ribosyl)imidazole-4-carboxylate from 5-amino-1-(5-phospho-D-ribosyl)imidazole (N5-CAIR route)
Step 1 of 2: 5-(carboxyamino)imidazole ribonucleotide synthase (EC 6.3.4.18). Genes: purK (RU93_GL000458, A0A1L8QR51)
  5-amino-1-(5-phospho-beta-D-ribosyl)imidazole + hydrogencarbonate + ATP = 5-carboxyamino-1-(5-phospho-D-ribosyl)imidazole + ADP + phosphate + 2 H(+) [RHEA:19317]
Step 2 of 2: 5-(carboxyamino)imidazole ribonucleotide mutase (EC 5.4.99.18). Genes: purE (RU93_GL000457, A0A1L8QRA5)
  5-carboxyamino-1-(5-phospho-D-ribosyl)imidazole + H(+) = 5-amino-1-(5-phospho-D-ribosyl)imidazole-4-carboxylate [RHEA:13193]

Sub-pathway: 5-amino-1-(5-phospho-D-ribosyl)imidazole-4-carboxamide from 5-amino-1-(5-phospho-D-ribosyl)imidazole-4-carboxylate
Step 1 of 2: phosphoribosylaminoimidazolesuccinocarboxamide synthase (EC 6.3.2.6). Genes: RU93_GL000901 (A0A1L8QNW1)
  5-amino-1-(5-phospho-D-ribosyl)imidazole-4-carboxylate + L-aspartate + ATP = (2S)-2-[5-amino-1-(5-phospho-beta-D-ribosyl)imidazole-4-carboxamido]succinate + ADP + phosphate + 2 H(+) [RHEA:22628]
